Type IVB secretion/DNA transfer system in Paenalkalicoccus suaedae M4U3P1

Genome GCF_006965545.2 (Bacilli); 1 of 7 orthologous groups present.

- DotG, Type IVB secretion/DNA transfer system protein DotG/IcmE, contains pentapeptide repeats (COG1357): FLK61_RS01670 (WP_176011098.1, 211 aa)
Not found in this genome: DotC (COG6034), DotD (COG6035), DotE (COG6036), DotF (COG6037), DotH (COG6038), DotN (COG6039)
